# Biotin metabolism - Gorilla gorilla gorilla (western lowland gorilla)
KEGG pathway ggo00780
Organism: Gorilla gorilla gorilla (western lowland gorilla) (Eukaryotes > Animals > Mammals > Primates)
Genes are placed on KEGG's reference pathway by orthology. The organism may not use every step.
Class: Metabolism > Metabolism of cofactors and vitamins

Reactions:
- Malonyl-[acp] methyl ester => 3-Ketoglutaryl-[acp] methyl ester. Malonyl-[acp] methyl ester + Malonyl-[acyl-carrier protein] <=> 3-Ketoglutaryl-[acp] methyl ester + CO2 + Acyl-carrier protein (R10115, EC 2.3.1.179). Catalysed by 3-oxoacyl-[acyl-carrier-protein] synthase II: OXSM (101130466).
- Glutaryl-[acp] methyl ester => 3-Ketopimeloyl-[acp] methyl ester. Glutaryl-[acp] methyl ester + Malonyl-[acyl-carrier protein] <=> 3-Ketopimeloyl-[acp] methyl ester + CO2 + Acyl-carrier protein (R10119, EC 2.3.1.179). Catalysed by 3-oxoacyl-[acyl-carrier-protein] synthase II: OXSM.
- Biotin => Biotinyl-5'-AMP. ATP + Biotin <=> Diphosphate + Biotinyl-5'-AMP (R01074, EC 6.3.4.10, 6.3.4.11, 6.3.4.15, 6.3.4.9). Catalysed by biotin---protein ligase: HLCS (101135438).
- Biotinyl-5'-AMP => Holo-[carboxylase]. Biotinyl-5'-AMP + Apo-[carboxylase] <=> AMP + Holo-[carboxylase] (R05145, EC 6.3.4.10, 6.3.4.11, 6.3.4.15, 6.3.4.9). Catalysed by biotin---protein ligase: HLCS.
- Biocytin => L-Lysine + Biotin. Biocytin + H2O <=> Biotin + L-Lysine (R01077, EC 3.5.1.12). Catalysed by biotinidase: BTD (101131296).
